Chorismate biosynthesis in Butyrivibrio fibrisolvens DSM 3071

Class: Metabolic intermediate biosynthesis. Proteins placed by automatic annotation (unreviewed entries).

Sub-pathway: chorismate from D-erythrose 4-phosphate and phosphoenolpyruvate
Step 1 of 7: 3-deoxy-7-phosphoheptulonate synthase (EC 2.5.1.54). Genes: SAMN02745229_00906 (A0A1M5W4U5)
  D-erythrose 4-phosphate + phosphoenolpyruvate + H2O = 7-phospho-2-dehydro-3-deoxy-D-arabino-heptonate + phosphate [RHEA:14717]
Step 2 of 7: 3-dehydroquinate synthase (EC 4.2.3.4). Genes: aroB (SAMN02745229_01090, A0A1M5WPU2)
  7-phospho-2-dehydro-3-deoxy-D-arabino-heptonate = 3-dehydroquinate + phosphate [RHEA:21968]
Step 3 of 7: 3-dehydroquinate dehydratase (EC 4.2.1.10). Genes: aroQ (SAMN02745229_00611, A0A1M5TSA6)
  3-dehydroquinate = 3-dehydroshikimate + H2O [RHEA:21096]
Step 4 of 7: shikimate dehydrogenase (NADP(+)) (EC 1.1.1.25); shikimate kinase (EC 2.7.1.71). Genes: aroK (SAMN02745229_00612, A0A1M5TSE4)
  shikimate + NADP(+) = 3-dehydroshikimate + NADPH + H(+) [RHEA:17737]
  shikimate + ATP = 3-phosphoshikimate + ADP + H(+) [RHEA:13121]
Step 5 of 7: shikimate kinase (EC 2.7.1.71). Genes: aroK (SAMN02745229_03717, A0A1M6EG55)
  shikimate + ATP = 3-phosphoshikimate + ADP + H(+) [RHEA:13121]
Step 6 of 7: 3-phosphoshikimate 1-carboxyvinyltransferase (EC 2.5.1.19). Genes: aroA (SAMN02745229_02343, A0A1M5ZKE6)
  3-phosphoshikimate + phosphoenolpyruvate = 5-O-(1-carboxyvinyl)-3-phosphoshikimate + phosphate [RHEA:21256]
Step 7 of 7: chorismate synthase (EC 4.2.3.5). Genes: aroC (SAMN02745229_00042, A0A1M5PN03)
  5-O-(1-carboxyvinyl)-3-phosphoshikimate = chorismate + phosphate [RHEA:21020]
